Sec pathway in Bosea vaviloviae Vaf18

Genome GCF_001741865.1 (Alphaproteobacteria); 7 of 9 orthologous groups present.

- SecA, Preprotein translocase subunit SecA (COG0653): BHK69_RS01385 (WP_069688553.1, 925 aa)
- SecB, Preprotein translocase subunit SecB (COG1952): BHK69_RS04655 (WP_069689089.1, 163 aa)
- SecE, Preprotein translocase subunit SecE (COG0690): BHK69_RS23215 (WP_069692168.1, 64 aa)
- SecG, Protein translocase subunit SecG (COG1314): BHK69_RS20115 (WP_069691648.1, 132 aa)
- SecY, Preprotein translocase subunit SecY (COG0201): BHK69_RS23040 (WP_069692136.1, 445 aa)
- Srp, Signal recognition particle GTPase Srp/Ffh (COG0541): BHK69_RS26425 (WP_069692705.1, 533 aa)
- FtsY, Signal recognition particle GTPase FtsY (COG0552): BHK69_RS04425 (WP_083269789.1, 423 aa)
Not found in this genome: YidC (COG0706), Oxa1 (COG1422)
